Organism: Rhodopirellula bahusiensis. Proteins placed by automatic annotation (unreviewed entries).

Sub-pathway: D-glyceraldehyde 3-phosphate and glycerone phosphate from D-glucose
Step 2 of 4: glucose-6-phosphate isomerase (EC 5.3.1.9). Genes: pgi (CEE69_00800, A0A2G1WD63)
  alpha-D-glucose 6-phosphate = beta-D-fructose 6-phosphate [RHEA:11816]
Step 3 of 4: diphosphate--fructose-6-phosphate 1-phosphotransferase (EC 2.7.1.90). Genes: CEE69_22580 (A0A2G1W211), pfp (CEE69_16365, A0A2G1W5B2)
  beta-D-fructose 6-phosphate + diphosphate = beta-D-fructose 1,6-bisphosphate + phosphate + H(+) [RHEA:13613]
Step 4 of 4: fructose-bisphosphate aldolase (EC 4.1.2.13). Genes: CEE69_19030 (A0A2G1W3R4)
  beta-D-fructose 1,6-bisphosphate = D-glyceraldehyde 3-phosphate + dihydroxyacetone phosphate [RHEA:14729]

Sub-pathway: D-glyceraldehyde 3-phosphate from glycerone phosphate
Step 1 of 1: triose-phosphate isomerase (EC 5.3.1.1). Genes: tpiA (CEE69_06930, A0A2G1WA71)
  D-glyceraldehyde 3-phosphate = dihydroxyacetone phosphate [RHEA:18585]

Sub-pathway: pyruvate from D-glyceraldehyde 3-phosphate
Step 2 of 5: phosphoglycerate kinase (EC 2.7.2.3). Genes: pgk (CEE69_16635, A0A2G1W6J4)
  (2R)-3-phosphoglycerate + ATP = (2R)-3-phospho-glyceroyl phosphate + ADP [RHEA:14801]
Step 3 of 5: phosphoglycerate mutase (2,3-diphosphoglycerate-dependent) (EC 5.4.2.11); phosphoglycerate mutase (2,3-diphosphoglycerate-independent) (EC 5.4.2.12). Genes: gpmI (CEE69_25765, A0A2G1W032)
  (2R)-2-phosphoglycerate = (2R)-3-phosphoglycerate [RHEA:15901]
Step 4 of 5: phosphopyruvate hydratase (EC 4.2.1.11). Genes: eno (CEE69_28020, A0A2G1VYZ6)
  (2R)-2-phosphoglycerate = phosphoenolpyruvate + H2O [RHEA:10164]
Step 5 of 5: pyruvate kinase (EC 2.7.1.40). Genes: pyk (CEE69_23745, A0A2G1W1Q7)
  pyruvate + ATP = phosphoenolpyruvate + ADP + H(+) [RHEA:18157]

Pathway: glycolysis (carbohydrate degradation) in Rhodopirellula bahusiensis.
